Organism: Glycine max
Source: MapMan bin assignment (PLAZA 5.0)

Genes assigned to this bin (2):
- LOC100818926 (SWR1-complex protein 4)
- LOC100808220 (SWR1-complex protein 4)

MapMan bin: Chromatin organisation > nucleosome remodeling > SWR1 chromatin remodeling complex > SWR1/NuA4-complexes shared module > recruitment factor component SWC4
Identifier: 12.4.4.7.3
Parent bin: Chromatin organisation > nucleosome remodeling > SWR1 chromatin remodeling complex > SWR1/NuA4-complexes shared module
